Target: Rcl1
Organism: Mus musculus (translated from human by orthology)
Evidence: text mining, prediction, high-throughput screens or automatic expansion of pathway diagrams; not curated as such by hand
Identifier: Q9JJT0
Protein name: RNA 3'-terminal phosphate cyclase-like protein

Text-mined or predicted regulation:
E2f4 (Transcription factor E2F4) regulates transcription of Rcl1 [HTRIdb, PAZAR, DoRothEA confidence D; PMID 17531812]
Esr1 (Estrogen receptor) regulates transcription of Rcl1 [HTRIdb, PAZAR, DoRothEA confidence D; PMID 18414489]
Transcription factors without a cited paper, each regulates transcription of Rcl1: Arid2, Atf1, Creb3, Foxk2, Hmbox1, Meis1, Nr2f2, Pbx2, Pknox1, Satb1, Sox6, Tgif2, Zeb2 [ReMap, DoRothEA confidence D]; Batf, Bcl11a, E2f6, Ebf1, Ep300, Irf4, Jund, Mef2a, Mef2c, Nfkb1, Pax5, Rad21, Rxra, Sp1, Spi1, Srf, Tcf12, Yy1 [ENCODE-distal]; Cebpa, Ctcf, E2f1, Ets1, Fos, Foxa1, Foxp1, Gata2, Gata3, Hnf4a, Tfap2c, Tp53, Znf263 [PAZAR, DoRothEA confidence D]; Gata1 [ENCODE-proximal, ReMap, DoRothEA confidence D]; Myc [ENCODE-proximal]; Pgr [HOCOMOCO, ReMap, DoRothEA confidence C]